# Epithelial cell signaling in Helicobacter pylori infection - Ailuropoda melanoleuca (giant panda)
KEGG pathway aml05120
Organism: Ailuropoda melanoleuca (giant panda) (Eukaryotes > Animals > Mammals > Carnivora)
Projected from a reference pathway through KEGG orthologs, so not all of it need apply to this organism.
Class: Human Diseases > Infectious disease: bacterial

[Interactions and regulation (reference wiring, genes placed by orthology)]
- F11R group (F11R, JAM2, JAM3, IGSF5) binds TJP1.
- ADAM17 activates HBEGF.
- CXCL8 activates CXCR2/100470159 [CXCR1]/100466219 [CXCR2].
- CXCR2/100470159 [CXCR1]/100466219 [CXCR2] acts indirectly on ADAM10.
- ADAM10 activates HBEGF.
- CSK inhibits SRC/LYN.
- PAK1 activates MAP3K14.
- PAK1 acts indirectly on MAP2K4 (phosphorylation).
- MAP3K14 activates the complex of CHUK + IKBKG + IKBKB by phosphorylation.
- MAP2K4 activates MAPK9/MAPK10/MAPK8 by phosphorylation.
- MAPK9/MAPK10/MAPK8 activates JUN.
- JUN induces expression of CXCL8 and 100463732 [CXCL1_2_3]/100466241 [CXCL1_2_3]/100471490 [CXCL1_2_3].
- CHUK phosphorylates NFKBIA.
- NFKBIA dissociates from NFKB1/RELA.
- NFKB1/RELA induces expression of CCL5, 100463732 [CXCL1_2_3]/100466241 [CXCL1_2_3]/100471490 [CXCL1_2_3] and CXCL8.
- IKBKB phosphorylates NFKBIA.
- MAPK13 group (MAPK13, MAPK14, MAPK12, MAPK11) induces expression of CXCL8 and 100463732 [CXCL1_2_3]/100466241 [CXCL1_2_3]/100471490 [CXCL1_2_3].
- PTPRZ1 acts indirectly on GIT1 (phosphorylation).
- NOD1 acts indirectly on NFKB1/RELA.
- ATP6V1H group (ATP6V1H, ATP6V1A, ATP6V0D1, ATP6V0D2, ATP6V1B2, ATP6V1B1, ATP6V1C2, ATP6V1C1, ATP6V1D, ATP6V1E1, ATP6V1E2, ATP6V1F, ATP6V1G2, ATP6V1G3, ATP6V1G1, ATP6V0E2, ATP6V0E1, ATP6V0A1, TCIRG1, ATP6V0A4, ATP6V0A2, ATP6V0C, ATP6V0B, ATP6AP1) is linked to H+ (relation type not given).

[Genes]
- PLCG1 (100480586): 1-phosphatidylinositol-4 [K01116; EC 3.1.4.11]
- ATP6V1H (100478019): v-type proton ATPase subunit H-like [K02144]
- ATP6V1A (100472276): v-type proton ATPase catalytic subunit A-like [K02145; EC 7.1.2.2]
- ATP6V0D1 (100464651): v-type proton ATPase subunit d 1-like [K02146]
- ATP6V0D2 (100475211): ATPase, H+ transporting, lysosomal 38kDa, V0 subunit d2 [K02146]
- ATP6V1B2 (100463698): v-type proton ATPase subunit B [K02147]
- ATP6V1B1 (100482823): ATPase, H+ transporting, lysosomal 56/58kDa, V1 subunit B1 [K02147]
- ATP6V1C2 (100464079): ATPase, H+ transporting, lysosomal 42kDa, V1 subunit C2 [K02148]
- ATP6V1C1 (100467928): v-type proton ATPase subunit C 1-like [K02148]
- ATP6V1D (100470452): v-type proton ATPase subunit D-like [K02149]
- ATP6V1E1 (100464522): v-type proton ATPase subunit E 1-like [K02150]
- ATP6V1E2 (100469216): v-type proton ATPase subunit E 2-like [K02150]
- ATP6V1F (100476784): ATPase, H+ transporting, lysosomal 14kDa, V1 subunit F [K02151]
- ATP6V1G2 (100465872): v-type proton ATPase subunit G 1-like [K02152]
- ATP6V1G3 (100469813): v-type proton ATPase subunit G 3-like [K02152]
- ATP6V1G1 (100474366): v-type proton ATPase subunit G 1-like [K02152]
- ATP6V0E2 (100465171): v-type proton ATPase subunit e 2-like [K02153]
- ATP6V0E1 (100483583): v-type proton ATPase subunit e 1-like [K02153]
- ATP6V0A1 (100470696): v-type proton ATPase 116 kDa subunit a isoform 1-like [K02154]
- TCIRG1 (100472613): v-type proton ATPase 116 kDa subunit a isoform 3-like [K02154]
- ATP6V0A4 (100482982): ATPase, H+ transporting, lysosomal V0 subunit a4 [K02154]
- ATP6V0A2 (105238191): V-type proton ATPase 116 kDa subunit a [K02154]
- ATP6V0C (100468021): v-type proton ATPase 16 kDa proteolipid subunit-like [K02155]
- CASP3 (100469056): caspase-3-like [K02187; EC 3.4.22.56]
- NFKB1 (100467906): nuclear factor NF-kappa-B p105 subunit [K02580]
- ATP6V0B (100471884): v-type proton ATPase 21 kDa proteolipid subunit-like [K03661]
- ATP6AP1 (105242265): V-type proton ATPase subunit S1 [K03662]
- 100470159: c-X-C chemokine receptor type 2-like [K04175]
- RAC1 (100465648): ras-related C3 botulinum toxin substrate 1 [K04392]
- CDC42 (100465076): cell division control protein 42 homolog [K04393]
- PAK1 (100472811): serine/threonine-protein kinase PAK 1-like [K04409; EC 2.7.11.1]
- MAP2K4 (100475919): dual specificity mitogen-activated protein kinase kinase 4-like [K04430; EC 2.7.12.2]
- MAPK9 (100477600): mitogen-activated protein kinase 9 [K04440; EC 2.7.11.24]
- MAPK10 (100477951): mitogen-activated protein kinase 10 [K04440; EC 2.7.11.24]
- MAPK8 (100482196): mitogen-activated protein kinase 8 [K04440; EC 2.7.11.24]
- MAPK13 (100465223): mitogen-activated protein kinase 13-like [K04441; EC 2.7.11.24]
- MAPK14 (100465476): mitogen-activated protein kinase 14-like [K04441; EC 2.7.11.24]
- MAPK12 (100480235): mitogen-activated protein kinase 12-like [K04441; EC 2.7.11.24]
- MAPK11 (100480483): mitogen-activated protein kinase 11-like [K04441; EC 2.7.11.24]
- JUN (100483834): transcription factor AP-1-like [K04448]
- MAP3K14 (100472260): mitogen-activated protein kinase kinase kinase 14 [K04466; EC 2.7.11.25]
- CHUK (100464675): conserved helix-loop-helix ubiquitous kinase [K04467; EC 2.7.11.10]
- NFKBIA (100466997): NF-kappa-B inhibitor alpha-like [K04734]
- RELA (100480158): transcription factor p65-like [K04735]
- 100466219: C-X-C chemokine receptor type 2 [K05050]
- CXCR2 (100470409): c-X-C chemokine receptor type 2-like [K05050]
- MET (100480742): hepatocyte growth factor receptor-like [K05099; EC 2.7.10.1]
- 100463732: growth-regulated alpha protein-like [K05505]
- 100466241: C-X-C motif chemokine 1/2/3 [K05505]
- 100471490: C-X-C motif chemokine 1/2/3 [K05505]
- TJP1 (100479188): tight junction protein ZO-1-like [K05701]
- SRC (100474271): v-src sarcoma (Schmidt-Ruppin A-2) viral oncogene homolog (avian) [K05704; EC 2.7.10.2]
- CSK (100472520): tyrosine-protein kinase CSK [K05728; EC 2.7.10.4]
- GIT1 (100477116): ARF GTPase-activating protein GIT1-like [K05737]
- LYN (100479606): tyrosine-protein kinase Lyn-like [K05854; EC 2.7.10.2]
- PLCG2 (100481994): phospholipase C, gamma 2 (phosphatidylinositol-specific) [K05859; EC 3.1.4.11]
- ADAM17 (100482770): ADAM metallopeptidase domain 17 [K06059; EC 3.4.24.86]
- F11R (100463946): junctional adhesion molecule A-like [K06089]
- ADAM10 (100476350): disintegrin and metalloproteinase domain-containing protein 10 [K06704; EC 3.4.24.81]
- JAM2 (100467834): junctional adhesion molecule B-like [K06735]
- JAM3 (100470171): junctional adhesion molecule C-like [K06785]
- IGSF5 (105242009): immunoglobulin superfamily member 5 isoform X1 [K06786]
- IKBKB (100471679): inhibitor of kappa light polypeptide gene enhancer in B-cells, kinase beta [K07209; EC 2.7.11.10]
- IKBKG (100470223): inhibitor of kappa light polypeptide gene enhancer in B-cells, kinase gamma [K07210]
- PTPN11 (100468867): protein tyrosine phosphatase, non-receptor type 11 [K07293; EC 3.1.3.48]
- 100471152: LOW QUALITY PROTEIN: tyrosine-protein phosphatase non-receptor type 11-like [K07293; EC 3.1.3.48]
- PTPRZ1 (100470941): receptor-type tyrosine-protein phosphatase zeta isoform X1 [K08114; EC 3.1.3.48]
- HBEGF (100467713): proheparin-binding EGF-like growth factor-like [K08523]
- NOD1 (100479663): nucleotide-binding oligomerization domain-containing protein 1-like [K08727]
- CXCL8 (100472054): interleukin-8-like [K10030]
- CCL5 (100463753): c-C motif chemokine 5-like [K12499]
